Organism: Homo sapiens

Components:
1. SYNJ2 (Polyphosphatidylinositol phosphatase SYNJ2, UniProt O15056)
2. SH3D19 (SH3 domain-containing protein 19, UniProt Q5HYK7)
3. RTKN2 (Rhotekin-2, UniProt Q8IZC4)
4. MICALL1 (MICAL-like protein 1, UniProt Q8N3F8)
5. ASAP3 (Arf-GAP with SH3 domain, ANK repeat and PH domain-containing protein 3, UniProt Q8TDY4)
6. SH3KBP1 (SH3 domain-containing kinase-binding protein 1, UniProt Q96B97)
7. ARAP1 (Arf-GAP with Rho-GAP domain, ANK repeat and PH domain-containing protein 1, UniProt Q96P48)
8. ASAP1 (Arf-GAP with SH3 domain, ANK repeat and PH domain-containing protein 1, UniProt Q9ULH1)

hu.MAP: huMAP3_15054.1
Evidence: machine learning method evidence used in automatic assertion (ECO:0008004)

Complex: Predicted complex ARAP1-ASAP1-ASAP3-MICALL1 and others
Complex Portal accession: CPX-15643